Organism: Ophiocordyceps camponoti-rufipedis. Proteins placed by automatic annotation (unreviewed entries).

Other members. Genes: CDD80_7054 (A0A2C5YNF6)

Pathway: glycerol degradation via glycerol kinase pathway (polyol metabolism) in Ophiocordyceps camponoti-rufipedis.
